Organism: Deinococcus aerius. Proteins placed by automatic annotation (unreviewed entries).

Sub-pathway: GDP-L-fucose from GDP-alpha-D-mannose
Step 2 of 2: GDP-L-fucose synthase (EC 1.1.1.271). Genes: fcl (DAERI_120025, A0A2I9CY32)
  GDP-beta-L-fucose + NADP(+) = GDP-4-dehydro-alpha-D-rhamnose + NADPH + H(+) [RHEA:18885]

Pathway: GDP-L-fucose biosynthesis via de novo pathway (nucleotide-sugar biosynthesis) in Deinococcus aerius.
